Organism: Aquilegia coerulea. Proteins placed by automatic annotation (unreviewed entries).

Sub-pathway: (R)-mevalonate from acetyl-CoA
Step 2 of 3: hydroxymethylglutaryl-CoA synthase (EC 2.3.3.10). Genes: AQUCO_01300458v1 (A0A2G5E1S2)
  acetoacetyl-CoA + acetyl-CoA + H2O = (3S)-3-hydroxy-3-methylglutaryl-CoA + CoA + H(+) [RHEA:10188]
Step 3 of 3: hydroxymethylglutaryl-CoA reductase (NADPH) (EC 1.1.1.34). Genes: AQUCO_09500008v1 (A0A2G5C4L7), AQUCO_00700952v1 (A0A2G5EME1)
  (R)-mevalonate + 2 NADP(+) + CoA = (3S)-3-hydroxy-3-methylglutaryl-CoA + 2 NADPH + 2 H(+) [RHEA:15989]

Pathway: (R)-mevalonate biosynthesis (metabolic intermediate biosynthesis) in Aquilegia coerulea.
